# Purine metabolism - Guptibacillus hwajinpoensis
KEGG pathway phj00230
Organism: Guptibacillus hwajinpoensis (Prokaryotes > Bacteria > Bacilli > Guptibacillus)
Genes are placed on KEGG's reference pathway by orthology. The organism may not use every step.
Class: Metabolism > Nucleotide metabolism

De novo purine biosynthesis, PRPP + glutamine => IMP (module M00048, complete in this genome)
Step 1: 5-Phospho-alpha-D-ribose 1-diphosphate + L-Glutamine => 5-Phosphoribosylamine. 5-Phosphoribosylamine + Diphosphate + L-Glutamate <=> L-Glutamine + 5-Phospho-alpha-D-ribose 1-diphosphate + H2O (R01072, EC 2.4.2.14). Catalysed by amidophosphoribosyltransferase: purF (LC071_13540).
Step 2: 5-Phosphoribosylamine => 5'-Phosphoribosylglycinamide. ATP + 5-Phosphoribosylamine + Glycine <=> ADP + Orthophosphate + 5'-Phosphoribosylglycinamide (R04144, EC 6.3.4.13). Catalysed by phosphoribosylamine---glycine ligase: purD (LC071_13560).
Step 3: 5'-Phosphoribosylglycinamide => 5'-Phosphoribosyl-N-formylglycinamide. 10-Formyltetrahydrofolate + 5'-Phosphoribosylglycinamide <=> Tetrahydrofolate + 5'-Phosphoribosyl-N-formylglycinamide (R04325, EC 2.1.2.2). Catalysed by phosphoribosylglycinamide formyltransferase 1: purN (LC071_13550).
Step 4: 5'-Phosphoribosyl-N-formylglycinamide => 2-(Formamido)-N1-(5'-phosphoribosyl)acetamidine. ATP + 5'-Phosphoribosyl-N-formylglycinamide + L-Glutamine + H2O <=> ADP + Orthophosphate + 2-(Formamido)-N1-(5'-phosphoribosyl)acetamidine + L-Glutamate (R04463, EC 6.3.5.3). Catalysed by phosphoribosylformylglycinamidine synthase subunit PurS: purS (LC071_13525); phosphoribosylformylglycinamidine synthase subunit PurQ / glutaminase: purQ (LC071_13530); phosphoribosylformylglycinamidine synthase subunit PurL: purL (LC071_13535).
Step 5: 2-(Formamido)-N1-(5'-phosphoribosyl)acetamidine => Aminoimidazole ribotide. ATP + 2-(Formamido)-N1-(5'-phosphoribosyl)acetamidine <=> ADP + Orthophosphate + Aminoimidazole ribotide (R04208, EC 6.3.3.1). Catalysed by phosphoribosylformylglycinamidine cyclo-ligase: purM (LC071_13545).
Step 6: Aminoimidazole ribotide => 5-Carboxyamino-1-(5-phospho-D-ribosyl)imidazole. ATP + Aminoimidazole ribotide + HCO3- <=> ADP + Orthophosphate + 5-Carboxyamino-1-(5-phospho-D-ribosyl)imidazole (R07404, EC 6.3.4.18). Catalysed by 5-(carboxyamino)imidazole ribonucleotide synthase: purK (LC071_13510).
Step 7: 5-Carboxyamino-1-(5-phospho-D-ribosyl)imidazole <=> 1-(5-Phospho-D-ribosyl)-5-amino-4-imidazolecarboxylate (R07405, EC 5.4.99.18). Catalysed by 5-(carboxyamino)imidazole ribonucleotide mutase: purE (LC071_13505).
Step 8: 1-(5-Phospho-D-ribosyl)-5-amino-4-imidazolecarboxylate <=> 1-(5'-Phosphoribosyl)-5-amino-4-(N-succinocarboxamide)-imidazole. ATP + 1-(5-Phospho-D-ribosyl)-5-amino-4-imidazolecarboxylate + L-Aspartate <=> ADP + Orthophosphate + 1-(5'-Phosphoribosyl)-5-amino-4-(N-succinocarboxamide)-imidazole (R04591, EC 6.3.2.6). Catalysed by phosphoribosylaminoimidazole-succinocarboxamide synthase: LC071_13520.
Step 9: 1-(5'-Phosphoribosyl)-5-amino-4-(N-succinocarboxamide)-imidazole <=> 1-(5'-Phosphoribosyl)-5-amino-4-imidazolecarboxamide. 1-(5'-Phosphoribosyl)-5-amino-4-(N-succinocarboxamide)-imidazole <=> Fumarate + 1-(5'-Phosphoribosyl)-5-amino-4-imidazolecarboxamide (R04559, EC 4.3.2.2). Catalysed by adenylosuccinate lyase: purB (LC071_13515).
Step 10: 1-(5'-Phosphoribosyl)-5-amino-4-imidazolecarboxamide => 1-(5'-Phosphoribosyl)-5-formamido-4-imidazolecarboxamide. 10-Formyltetrahydrofolate + 1-(5'-Phosphoribosyl)-5-amino-4-imidazolecarboxamide <=> Tetrahydrofolate + 1-(5'-Phosphoribosyl)-5-formamido-4-imidazolecarboxamide (R04560, EC 2.1.2.3). Catalysed by phosphoribosylaminoimidazolecarboxamide formyltransferase / IMP cyclohydrolase: purH (LC071_13555).
Step 11: 1-(5'-Phosphoribosyl)-5-formamido-4-imidazolecarboxamide <=> IMP. IMP + H2O <=> 1-(5'-Phosphoribosyl)-5-formamido-4-imidazolecarboxamide (R01127, EC 3.5.4.10). Catalysed by phosphoribosylaminoimidazolecarboxamide formyltransferase / IMP cyclohydrolase: purH.

Guanine ribonucleotide biosynthesis, IMP => GDP,GTP (module M00050, complete in this genome)
Step 1: IMP => Xanthosine 5'-phosphate. IMP + NAD+ + H2O <=> Xanthosine 5'-phosphate + NADH + H+ (R01130, EC 1.1.1.205). Catalysed by IMP dehydrogenase: guaB (LC071_11905).
Step 2: Xanthosine 5'-phosphate => GMP. ATP + Xanthosine 5'-phosphate + Ammonia <=> AMP + Diphosphate + GMP (R01230, EC 6.3.5.2). Catalysed by GMP synthase (glutamine-hydrolysing): guaA (LC071_13415). Alternatively: ATP + Xanthosine 5'-phosphate + L-Glutamine + H2O <=> AMP + Diphosphate + GMP + L-Glutamate (R01231, EC 6.3.5.2). Catalysed by GMP synthase (glutamine-hydrolysing): guaA.
Step 3: GMP <=> GDP. ATP + GMP <=> ADP + GDP (R00332, EC 2.7.4.8). Catalysed by guanylate kinase: gmk (LC071_21720).
Step 4: GDP <=> GTP. ATP + GDP <=> ADP + GTP (R00330, EC 2.7.4.6). Catalysed by nucleoside-diphosphate kinase: ndk (LC071_02580).

Deoxyribonucleotide biosynthesis, ADP/GDP/CDP/UDP => dATP/dGTP/dCTP/dUTP (module M00053, complete in this genome)
Step 1: ADP => dADP. dADP + Thioredoxin disulfide + H2O <=> Thioredoxin + ADP (R02017, EC 1.17.4.1). Catalysed by ribonucleoside-diphosphate reductase alpha chain: LC071_03715, LC071_07640; ribonucleoside-diphosphate reductase beta chain: LC071_07635, LC071_11505.
Step 2: dADP <=> dATP. ATP + dADP <=> ADP + dATP (R01137, EC 2.7.4.6). Catalysed by nucleoside-diphosphate kinase: ndk.
Step 3: New starting compound: GDP => dGDP. dGDP + Thioredoxin disulfide + H2O <=> GDP + Thioredoxin (R02019, EC 1.17.4.1). Catalysed by ribonucleoside-diphosphate reductase alpha chain: LC071_03715, LC071_07640; ribonucleoside-diphosphate reductase beta chain: LC071_07635, LC071_11505.
Step 4: dGDP <=> dGTP. ATP + dGDP <=> ADP + dGTP (R01857, EC 2.7.4.6). Catalysed by nucleoside-diphosphate kinase: ndk.
Step 5: New starting compound: CDP => dCDP. dCDP + Thioredoxin disulfide + H2O <=> Thioredoxin + CDP (R02024, EC 1.17.4.1). Catalysed by ribonucleoside-diphosphate reductase alpha chain: LC071_03715, LC071_07640; ribonucleoside-diphosphate reductase beta chain: LC071_07635, LC071_11505.
Step 6: dCDP => dCTP. ATP + dCDP <=> ADP + dCTP (R02326, EC 2.7.4.6). Catalysed by nucleoside-diphosphate kinase: ndk.
Step 7: New starting compound: UDP => dUDP. dUDP + Thioredoxin disulfide + H2O <=> Thioredoxin + UDP (R02018, EC 1.17.4.1). Catalysed by ribonucleoside-diphosphate reductase alpha chain: LC071_03715, LC071_07640; ribonucleoside-diphosphate reductase beta chain: LC071_07635, LC071_11505.
Step 8: dUDP => dUTP. ATP + dUDP <=> ADP + dUTP (R02331, EC 2.7.4.6). Catalysed by nucleoside-diphosphate kinase: ndk.

Adenine ribonucleotide degradation, AMP => Urate (module M00958, partly present)
Step 1: AMP => IMP. Reaction R00181. No gene is listed for this step.
Step 2: IMP => Inosine. IMP + H2O <=> Inosine + Orthophosphate (R01126, EC 3.1.3.5). Catalysed by 2',3'-cyclic-nucleotide 2'-phosphodiesterase / 3'-nucleotidase / 5'-nucleotidase: LC071_10150.
Step 3: From the substrate of step 1: AMP => Adenosine. AMP + H2O <=> Adenosine + Orthophosphate (R00183, EC 3.1.3.5). Catalysed by 2',3'-cyclic-nucleotide 2'-phosphodiesterase / 3'-nucleotidase / 5'-nucleotidase: LC071_10150.
Step 4: Adenosine => Inosine. Adenosine + H2O <=> Inosine + Ammonia (R01560, EC 3.5.4.4). Catalysed by purine-nucleoside/S-methyl-5'-thioadenosine phosphorylase / adenosine deaminase: pgeF (LC071_21595).
Step 5: Inosine <=> Hypoxanthine. Inosine + Orthophosphate <=> Hypoxanthine + alpha-D-Ribose 1-phosphate (R01863, EC 2.4.2.1). Catalysed by purine-nucleoside phosphorylase: deoD (LC071_20025); purine-nucleoside/S-methyl-5'-thioadenosine phosphorylase / adenosine deaminase: pgeF.
Step 6: Hypoxanthine => Xanthine. Reaction R01768 or R01769. No gene is listed for this step.
Step 7: Xanthine => Urate. Reaction R02103 or R02107. No gene is listed for this step.

Adenine ribonucleotide biosynthesis, IMP => ADP,ATP (module M00049, partly present)
Step 1: IMP => N6-(1,2-Dicarboxyethyl)-AMP. Reaction R01135. No gene is listed for this step.
Step 2: N6-(1,2-Dicarboxyethyl)-AMP => AMP. N6-(1,2-Dicarboxyethyl)-AMP <=> Fumarate + AMP (R01083, EC 4.3.2.2). Catalysed by adenylosuccinate lyase: purB.
Step 3: AMP <=> ADP. ATP + AMP <=> 2 ADP (R00127, EC 2.7.4.3). Catalysed by adenylate kinase: LC071_12670.
Step 4: ADP <=> ATP. ATP + NDP <=> ADP + Nucleoside triphosphate (R00331, EC 2.7.4.6). Catalysed by nucleoside-diphosphate kinase: ndk.

Guanine ribonucleotide degradation, GMP => Urate (module M00959, partly present)
Step 1: GMP => Guanosine. GMP + H2O <=> Guanosine + Orthophosphate (R01227, EC 3.1.3.5). Catalysed by 2',3'-cyclic-nucleotide 2'-phosphodiesterase / 3'-nucleotidase / 5'-nucleotidase: LC071_10150.
Step 2: Guanosine <=> Guanine. Guanosine + Orthophosphate <=> Guanine + alpha-D-Ribose 1-phosphate (R02147, EC 2.4.2.1). Catalysed by purine-nucleoside phosphorylase: deoD; purine-nucleoside/S-methyl-5'-thioadenosine phosphorylase / adenosine deaminase: pgeF.
Step 3: Guanine => Xanthine. Guanine + H2O <=> Xanthine + Ammonia (R01676, EC 3.5.4.3). Catalysed by guanine deaminase: LC071_16775.
Step 4: Xanthine => Urate. Reaction R02103 or R02107. No gene is listed for this step.

Further reactions
  D-Ribose 5-phosphate => 5-Phospho-alpha-D-ribose 1-diphosphate. ATP + D-Ribose 5-phosphate <=> AMP + 5-Phospho-alpha-D-ribose 1-diphosphate (R01049, EC 2.7.6.1). Catalysed by ribose-phosphate pyrophosphokinase: LC071_12165, LC071_17385.
  1-(5'-Phosphoribosyl)-5-amino-4-imidazolecarboxamide <=> 5-Amino-4-imidazolecarboxyamide. 1-(5'-Phosphoribosyl)-5-amino-4-imidazolecarboxamide + Diphosphate <=> 5-Amino-4-imidazolecarboxyamide + 5-Phospho-alpha-D-ribose 1-diphosphate (R04378, EC 2.4.2.7). Catalysed by adenine phosphoribosyltransferase: LC071_04840.
  Adenine => Hypoxanthine. Adenine + H2O <=> Hypoxanthine + Ammonia (R01244, EC 3.5.4.2). Catalysed by adenine deaminase: ade (LC071_11450), LC071_13570.
  Hypoxanthine => IMP. IMP + Diphosphate <=> Hypoxanthine + 5-Phospho-alpha-D-ribose 1-diphosphate (R01132, EC 2.4.2.8). Catalysed by hypoxanthine phosphoribosyltransferase: hpt (LC071_12260).
  Adenine <=> Deoxyadenosine. Deoxyadenosine + Orthophosphate <=> Adenine + 2-Deoxy-D-ribose 1-phosphate (R02557, EC 2.4.2.1). Catalysed by purine-nucleoside phosphorylase: deoD.
  Deoxyadenosine => dAMP. ATP + Deoxyadenosine <=> ADP + dAMP (R02089, EC 2.7.1.76). Catalysed by deoxyadenosine/deoxycytidine kinase: LC071_11935.
  dAMP <=> dADP. ATP + dAMP <=> ADP + dADP (R01547, EC 2.7.4.3). Catalysed by adenylate kinase: LC071_12670.
  dAMP <=> Deoxyadenosine. dAMP + H2O <=> Deoxyadenosine + Orthophosphate (R02088, EC 3.1.3.5). Catalysed by 2',3'-cyclic-nucleotide 2'-phosphodiesterase / 3'-nucleotidase / 5'-nucleotidase: LC071_10150.
  Deoxyinosine <=> Hypoxanthine. Deoxyinosine + Orthophosphate <=> Hypoxanthine + 2-Deoxy-D-ribose 1-phosphate (R02748, EC 2.4.2.1). Catalysed by purine-nucleoside phosphorylase: deoD.
  AMP <=> Adenine. AMP + Diphosphate <=> Adenine + 5-Phospho-alpha-D-ribose 1-diphosphate (R00190, EC 2.4.2.7). Catalysed by adenine phosphoribosyltransferase: LC071_04840.
  Inosine => Hypoxanthine. Inosine + H2O <=> Hypoxanthine + D-Ribose (R01770, EC 3.2.2.1). Catalysed by purine nucleosidase: LC071_19685.
  Adenosine => Adenine. Adenosine + H2O <=> Adenine + D-Ribose (R01245, EC 3.2.2.1). Catalysed by purine nucleosidase: LC071_19685.
  Adenosine <=> Adenine. Adenosine + Orthophosphate <=> Adenine + alpha-D-Ribose 1-phosphate (R01561, EC 2.4.2.1). Catalysed by purine-nucleoside phosphorylase: deoD; purine-nucleoside/S-methyl-5'-thioadenosine phosphorylase / adenosine deaminase: pgeF.
  Xanthine => Xanthosine 5'-phosphate. Xanthosine 5'-phosphate + Diphosphate <=> Xanthine + 5-Phospho-alpha-D-ribose 1-diphosphate (R02142, EC 2.4.2.22, 2.4.2.8). Catalysed by hypoxanthine phosphoribosyltransferase: hpt; xanthine phosphoribosyltransferase: LC071_01350.
  Xanthosine 5'-phosphate => Xanthosine. Xanthosine 5'-phosphate + H2O <=> Xanthosine + Orthophosphate (R02719, EC 3.1.3.5). Catalysed by 2',3'-cyclic-nucleotide 2'-phosphodiesterase / 3'-nucleotidase / 5'-nucleotidase: LC071_10150.
  Xanthosine => Xanthine. Xanthosine + H2O <=> Xanthine + D-Ribose (R02143, EC 3.2.2.1). Catalysed by purine nucleosidase: LC071_19685.
  Xanthosine <=> Xanthine. Xanthosine + Orthophosphate <=> Xanthine + alpha-D-Ribose 1-phosphate (R02297, EC 2.4.2.1). Catalysed by purine-nucleoside phosphorylase: deoD.
  Urea => HCO3- + Ammonia. Urea + 2 H2O <=> HCO3- + 2 Ammonia (R13420, EC 3.5.1.5). Catalysed by urease subunit alpha: ureC (LC071_13460); urease subunit beta: LC071_13455; urease subunit gamma: LC071_13450.
  P1,P4-Bis(5'-adenosyl)tetraphosphate => ADP. P1,P4-Bis(5'-adenosyl)tetraphosphate + H2O <=> 2 ADP (R00125, EC 3.6.1.41). Catalysed by bis(5'-nucleosyl)-tetraphosphatase (symmetrical): yqeK (LC071_04440).
  GMP => IMP. IMP + Ammonia + NADP+ <=> GMP + NADPH + H+ (R01134, EC 1.7.1.7). Catalysed by GMP reductase: guaC (LC071_16945).
  Guanosine => Guanine. Guanosine + H2O <=> Guanine + D-Ribose (R01677, EC 3.2.2.1). Catalysed by purine nucleosidase: LC071_19685.
  Guanine => GMP. GMP + Diphosphate <=> Guanine + 5-Phospho-alpha-D-ribose 1-diphosphate (R01229, EC 2.4.2.22, 2.4.2.8). Catalysed by hypoxanthine phosphoribosyltransferase: hpt; xanthine phosphoribosyltransferase: LC071_01350.
  dGTP => dGMP. dGTP + H2O <=> dGMP + Diphosphate (R01855, EC 3.6.1.-). Catalysed by XTP/dITP diphosphohydrolase: LC071_05205.
  dGMP <=> Deoxyguanosine. dGMP + H2O <=> Deoxyguanosine + Orthophosphate (R01968, EC 3.1.3.5). Catalysed by 2',3'-cyclic-nucleotide 2'-phosphodiesterase / 3'-nucleotidase / 5'-nucleotidase: LC071_10150.
  Deoxyguanosine <=> dGMP. ATP + Deoxyguanosine <=> ADP + dGMP (R01967, EC 2.7.1.113). Catalysed by deoxyguanosine kinase: LC071_11940.
  dGMP <=> dGDP. ATP + dGMP <=> ADP + dGDP (R02090, EC 2.7.4.8). Catalysed by guanylate kinase: gmk.
  N6-Succino-2-amino-2'-deoxyadenylate => dZMP. N6-Succino-2-amino-2'-deoxyadenylate <=> dZMP + Fumarate (R12851, EC 4.3.2.2). Catalysed by adenylosuccinate lyase: purB.
  dZMP => dZDP. dZMP + ATP <=> dZDP + ADP (R12852, EC 2.7.4.8). Catalysed by guanylate kinase: gmk.
  dZDP => dZTP. dZDP + ATP <=> dZTP + ADP (R12853, EC 2.7.4.6). Catalysed by nucleoside-diphosphate kinase: ndk.
  Deoxyguanosine <=> Guanine. Deoxyguanosine + Orthophosphate <=> Guanine + 2-Deoxy-D-ribose 1-phosphate (R01969, EC 2.4.2.1). Catalysed by purine-nucleoside phosphorylase: deoD.
  dGTP => Deoxyguanosine. dGTP + H2O <=> Deoxyguanosine + Triphosphate (R01856, EC 3.1.5.1). Catalysed by dGTPase: dgt (LC071_22340).
  GTP => Guanosine 3'-diphosphate 5'-triphosphate. ATP + GTP <=> AMP + Guanosine 3'-diphosphate 5'-triphosphate (R00429, EC 2.7.6.5). Catalysed by GTP diphosphokinase / guanosine-3',5'-bis(diphosphate) 3'-diphosphatase: LC071_04835; GTP pyrophosphokinase: LC071_07905, LC071_20800.
  Guanosine 3',5'-bis(diphosphate) <=> GDP. Guanosine 3',5'-bis(diphosphate) + H2O <=> GDP + Diphosphate (R00336, EC 3.1.7.2). Catalysed by GTP diphosphokinase / guanosine-3',5'-bis(diphosphate) 3'-diphosphatase: LC071_04835.
  ITP => IDP. ITP + H2O <=> IDP + Orthophosphate (R00719, EC 3.6.1.73). Catalysed by inosine/xanthosine triphosphatase: LC071_05930.
  IDP <=> ITP. ATP + IDP <=> ADP + ITP (R00722, EC 2.7.4.6). Catalysed by nucleoside-diphosphate kinase: ndk.
  ITP => IMP. ITP + H2O <=> IMP + Diphosphate (R00720, EC 3.6.1.66). Catalysed by XTP/dITP diphosphohydrolase: LC071_05205.
  ADP-ribose => D-Ribose 5-phosphate. ADP-ribose + H2O <=> AMP + D-Ribose 5-phosphate (R01054, EC 3.6.1.13, 3.6.1.-). Catalysed by ADP-ribose diphosphatase: LC071_03010.
  alpha-D-Ribose 1-phosphate <=> D-Ribose 5-phosphate (R01057, EC 5.4.2.2, 5.4.2.7). Catalysed by phosphoglucomutase: LC071_09850, LC071_14720; phosphopentomutase: deoB (LC071_02980), LC071_09040.
  XTP => Xanthosine 5'-phosphate. XTP + H2O <=> Xanthosine 5'-phosphate + Diphosphate (R02720, EC 3.6.1.66). Catalysed by XTP/dITP diphosphohydrolase: LC071_05205.
  dIDP <=> dITP. ATP + dIDP <=> ADP + dITP (R03530, EC 2.7.4.6). Catalysed by nucleoside-diphosphate kinase: ndk.
  dITP => 2'-Deoxyinosine 5'-phosphate. dITP + H2O <=> 2'-Deoxyinosine 5'-phosphate + Diphosphate (R03531, EC 3.6.1.66). Catalysed by XTP/dITP diphosphohydrolase: LC071_05205.
  2',3'-Cyclic AMP => 3'-AMP. 2',3'-Cyclic AMP + H2O <=> 3'-AMP (R03537, EC 3.1.4.16). Catalysed by 2',3'-cyclic-nucleotide 2'-phosphodiesterase / 3'-nucleotidase: LC071_01405; 2',3'-cyclic-nucleotide 2'-phosphodiesterase / 3'-nucleotidase / 5'-nucleotidase: LC071_10150; 2',3'-cyclic-nucleotide 2'-phosphodiesterase: LC071_22220.
  3'-AMP => Adenosine. 3'-AMP + H2O <=> Adenosine + Orthophosphate (R01562, EC 3.1.3.6). Catalysed by 2',3'-cyclic-nucleotide 2'-phosphodiesterase / 3'-nucleotidase: LC071_01405; 2',3'-cyclic-nucleotide 2'-phosphodiesterase / 3'-nucleotidase / 5'-nucleotidase: LC071_10150.
  2',3'-Cyclic GMP => Guanosine 3'-phosphate. 2',3'-Cyclic GMP + H2O <=> Guanosine 3'-phosphate (R05135, EC 3.1.4.16). Catalysed by 2',3'-cyclic-nucleotide 2'-phosphodiesterase / 3'-nucleotidase: LC071_01405; 2',3'-cyclic-nucleotide 2'-phosphodiesterase / 3'-nucleotidase / 5'-nucleotidase: LC071_10150; 2',3'-cyclic-nucleotide 2'-phosphodiesterase: LC071_22220.
  Guanosine 3'-phosphate => Guanosine. Guanosine 3'-phosphate + H2O <=> Guanosine + Orthophosphate (R02148, EC 3.1.3.6). Catalysed by 2',3'-cyclic-nucleotide 2'-phosphodiesterase / 3'-nucleotidase: LC071_01405; 2',3'-cyclic-nucleotide 2'-phosphodiesterase / 3'-nucleotidase / 5'-nucleotidase: LC071_10150.
  Sulfate => Adenylyl sulfate. ATP + Sulfate <=> Diphosphate + Adenylyl sulfate (R00529, EC 2.7.7.4). Catalysed by sulfate adenylyltransferase: sat (LC071_04105), sat (LC071_10075).
  Adenylyl sulfate => 3'-Phosphoadenylyl sulfate. ATP + Adenylyl sulfate <=> ADP + 3'-Phosphoadenylyl sulfate (R00509, EC 2.7.1.25). Catalysed by adenylylsulfate kinase: cysC (LC071_04100), cysC (LC071_10085).

Modules complete in this genome
  De novo purine biosynthesis, PRPP + glutamine => IMP (M00048)
  Guanine ribonucleotide biosynthesis, IMP => GDP,GTP (M00050)
  Deoxyribonucleotide biosynthesis, ADP/GDP/CDP/UDP => dATP/dGTP/dCTP/dUTP (M00053)
  PRPP biosynthesis, ribose-5P => PRPP (M00005)
